Clusters of the STRING functional association network
Organism: Sorghum bicolor

Small-subunit processome, and Dip2/Utp12 Family: A0A194YLE4, A0A1B6P9T2, A0A1B6PA07, A0A1B6PJ51, A0A1B6PMT2, A0A1B6Q1J4, A0A1B6QI85, A0A1W0VUX9, A0A1W0W660, A0A1Z5R3M2, A0A1Z5RAN6, A0A1Z5REZ8, C5WNE4_SORBI, C5WR85_SORBI, C5WRK2_SORBI, C5WT96_SORBI, C5WXV5_SORBI, C5WZ02_SORBI, C5WZS5_SORBI, C5X0P5_SORBI, C5X358_SORBI, C5X4T2_SORBI, C5X762_SORBI, C5XD17_SORBI, C5XFL2_SORBI, C5XFN9_SORBI, C5XI95_SORBI, C5XMN7_SORBI, C5XN38_SORBI, C5XPE4_SORBI, C5XRZ6_SORBI, C5XSP0_SORBI, C5XW06_SORBI, C5XZD1_SORBI, C5XZE4_SORBI, C5Y0G8_SORBI, C5Y9M9_SORBI, C5YF13_SORBI, C5YGY8_SORBI, C5YRJ4_SORBI, C5Z1T0_SORBI, C5Z2J7_SORBI, C5Z379_SORBI, C5Z4F8_SORBI, C5Z7J5_SORBI, C5Z8T9_SORBI
Receptor-like protein kinase FERONIA-like, and S-locus glycoprotein domain: A0A1B6PM48, A0A1B6PNG4, A0A1B6QDZ0, C5X0H0_SORBI, C5YVM2_SORBI
Small-subunit processome: A0A194YLE4, A0A1B6P9T2, A0A1B6PJ51, A0A1B6PMT2, A0A1B6Q1J4, A0A1B6QI85, A0A1W0VUX9, A0A1W0W660, A0A1Z5R3M2, A0A1Z5RAN6, A0A1Z5REZ8, C5WR85_SORBI, C5WRK2_SORBI, C5WT96_SORBI, C5WXV5_SORBI, C5WZ02_SORBI, C5WZS5_SORBI, C5X0P5_SORBI, C5X358_SORBI, C5X4T2_SORBI, C5X762_SORBI, C5XFL2_SORBI, C5XI95_SORBI, C5XMN7_SORBI, C5XN38_SORBI, C5XRZ6_SORBI, C5XSP0_SORBI, C5XW06_SORBI, C5XZE4_SORBI, C5Y0G8_SORBI, C5Y9M9_SORBI, C5YF13_SORBI, C5YGY8_SORBI, C5YRJ4_SORBI, C5Z1T0_SORBI, C5Z2J7_SORBI, C5Z379_SORBI, C5Z4F8_SORBI, C5Z7J5_SORBI, C5Z8T9_SORBI
Mixed, incl. Pattern recognition receptor signaling pathway, and Cation efflux family: A0A1B6PDU3, A0A1B6PJZ8, A0A1B6PNQ0, A0A1B6PNQ2, A0A1B6Q4A6, A0A1W0VW72, C5WVW9_SORBI, C5X0G4_SORBI
Mixed, incl. Legume lectin, alpha chain, conserved site, and O-acyltransferase WSD1-like: A0A1B6QEP0, A0A1B6QF30, A0A1W0VZ21, C5X8J9_SORBI, C5XGR3_SORBI
Small-subunit processome: A0A1B6P9T2, A0A1B6PJ51, A0A1B6PMT2, A0A1B6Q1J4, A0A1B6QI85, A0A1W0VUX9, A0A1W0W660, A0A1Z5R3M2, A0A1Z5RAN6, A0A1Z5REZ8, C5WR85_SORBI, C5WT96_SORBI, C5WXV5_SORBI, C5X0P5_SORBI, C5X358_SORBI, C5X762_SORBI, C5XFL2_SORBI, C5XI95_SORBI, C5XMN7_SORBI, C5XN38_SORBI, C5XRZ6_SORBI, C5XSP0_SORBI, C5XZE4_SORBI, C5Y9M9_SORBI, C5YF13_SORBI, C5YGY8_SORBI, C5YRJ4_SORBI, C5Z1T0_SORBI, C5Z2J7_SORBI, C5Z379_SORBI, C5Z4F8_SORBI, C5Z7J5_SORBI, C5Z8T9_SORBI
Mixed, incl. Calcium-dependent protein kinase activity, and Cytochrome b245, heavy chain: A0A194YH45, A0A194YNE8, A0A1B6P9G9, A0A1B6PHW6, A0A1B6QCR8, A0A1B6QDK2, A0A1B6QEG5, A0A1W0VXJ9, A0A1W0W219, A0A1W0W2W6, A0A1W0W7Y5, A0A1Z5RBE7, A0A1Z5RIU6, A0A1Z5RQH5, A0A1Z5S4R2, A0A1Z5S7Y8, A0A1Z5S8L5, A0A1Z5SA56, C5WPJ2_SORBI, C5WTL5_SORBI, C5WXX3_SORBI, C5WY49_SORBI, C5WY52_SORBI, C5WZY9_SORBI, C5X4C2_SORBI, C5XA82_SORBI, C5XEZ8_SORBI, C5XG72_SORBI, C5XIH7_SORBI, C5XJ45_SORBI, C5XWW7_SORBI, C5Y0V9_SORBI, C5Y427_SORBI, C5Y5R0_SORBI, C5YDX9_SORBI, C5YEK7_SORBI, C5YHJ9_SORBI, C5YIE9_SORBI, C5YPE6_SORBI, C5YQL9_SORBI, C5YR53_SORBI, C5YSP8_SORBI, C5YTW8_SORBI, C5YW43_SORBI, C5YWY8_SORBI, C5YZJ5_SORBI, C5Z090_SORBI, C5Z5A3_SORBI, C5Z6R8_SORBI, C5Z8M2_SORBI
Calcium-dependent protein kinase activity, and Cytochrome b245, heavy chain: A0A194YH45, A0A194YNE8, A0A1B6P9G9, A0A1B6PHW6, A0A1B6QCR8, A0A1B6QEG5, A0A1W0VXJ9, A0A1W0W219, A0A1W0W2W6, A0A1W0W7Y5, A0A1Z5RBE7, A0A1Z5RIU6, A0A1Z5RQH5, A0A1Z5S4R2, A0A1Z5S8L5, A0A1Z5SA56, C5WPJ2_SORBI, C5WTL5_SORBI, C5WXX3_SORBI, C5WY49_SORBI, C5WY52_SORBI, C5WZY9_SORBI, C5X4C2_SORBI, C5XA82_SORBI, C5XEZ8_SORBI, C5XG72_SORBI, C5XIH7_SORBI, C5XJ45_SORBI, C5XWW7_SORBI, C5Y0V9_SORBI, C5Y427_SORBI, C5Y5R0_SORBI, C5YDX9_SORBI, C5YEK7_SORBI, C5YHJ9_SORBI, C5YPE6_SORBI, C5YQL9_SORBI, C5YSP8_SORBI, C5YTW8_SORBI, C5YW43_SORBI, C5YWY8_SORBI, C5Z090_SORBI, C5Z5A3_SORBI, C5Z6R8_SORBI, C5Z8M2_SORBI
Calcium-dependent protein kinase activity, and Cytochrome b245, heavy chain: A0A194YNE8, A0A1B6P9G9, A0A1B6PHW6, A0A1B6QCR8, A0A1B6QEG5, A0A1W0VXJ9, A0A1W0W2W6, A0A1W0W7Y5, A0A1Z5RBE7, A0A1Z5RIU6, A0A1Z5RQH5, A0A1Z5S4R2, A0A1Z5S8L5, A0A1Z5SA56, C5WPJ2_SORBI, C5WTL5_SORBI, C5WXX3_SORBI, C5WY49_SORBI, C5WY52_SORBI, C5WZY9_SORBI, C5X4C2_SORBI, C5XG72_SORBI, C5XIH7_SORBI, C5XJ45_SORBI, C5XWW7_SORBI, C5Y0V9_SORBI, C5Y427_SORBI, C5Y5R0_SORBI, C5YDX9_SORBI, C5YEK7_SORBI, C5YPE6_SORBI, C5YQL9_SORBI, C5YSP8_SORBI, C5YTW8_SORBI, C5YW43_SORBI, C5YWY8_SORBI, C5Z090_SORBI, C5Z8M2_SORBI
Calcium-dependent protein kinase activity, and Cytochrome b245, heavy chain: A0A194YNE8, A0A1B6P9G9, A0A1B6PHW6, A0A1B6QCR8, A0A1B6QEG5, A0A1W0VXJ9, A0A1W0W2W6, A0A1W0W7Y5, A0A1Z5RBE7, A0A1Z5RIU6, A0A1Z5S8L5, A0A1Z5SA56, C5WPJ2_SORBI, C5WTL5_SORBI, C5WXX3_SORBI, C5WY49_SORBI, C5WZY9_SORBI, C5X4C2_SORBI, C5XG72_SORBI, C5XIH7_SORBI, C5XJ45_SORBI, C5XWW7_SORBI, C5Y0V9_SORBI, C5Y427_SORBI, C5YDX9_SORBI, C5YEK7_SORBI, C5YPE6_SORBI, C5YQL9_SORBI, C5YSP8_SORBI, C5YTW8_SORBI, C5YW43_SORBI, C5YWY8_SORBI, C5Z090_SORBI
Cytochrome b245, heavy chain, and Calcium-dependent protein kinase activity: A0A194YNE8, A0A1B6P9G9, A0A1B6PHW6, A0A1B6QCR8, A0A1B6QEG5, A0A1W0VXJ9, A0A1W0W2W6, A0A1Z5RBE7, A0A1Z5RIU6, A0A1Z5S8L5, A0A1Z5SA56, C5WPJ2_SORBI, C5WTL5_SORBI, C5WY49_SORBI, C5WZY9_SORBI, C5X4C2_SORBI, C5XIH7_SORBI, C5XJ45_SORBI, C5Y0V9_SORBI, C5Y427_SORBI, C5YDX9_SORBI, C5YEK7_SORBI, C5YPE6_SORBI, C5YSP8_SORBI
Cytochrome b245, heavy chain, and Calcium-dependent protein kinase activity: A0A194YNE8, A0A1B6P9G9, A0A1B6PHW6, A0A1B6QCR8, A0A1B6QEG5, A0A1W0VXJ9, A0A1Z5RIU6, A0A1Z5S8L5, A0A1Z5SA56, C5WPJ2_SORBI, C5WTL5_SORBI, C5WZY9_SORBI, C5X4C2_SORBI, C5XJ45_SORBI, C5Y0V9_SORBI, C5Y427_SORBI, C5YDX9_SORBI, C5YEK7_SORBI, C5YPE6_SORBI
Cytochrome b245, heavy chain, and Calcium-dependent protein kinase activity: A0A194YNE8, A0A1B6PHW6, A0A1B6QEG5, A0A1W0VXJ9, A0A1Z5RIU6, A0A1Z5S8L5, A0A1Z5SA56, C5WPJ2_SORBI, C5X4C2_SORBI, C5XJ45_SORBI, C5Y0V9_SORBI, C5YDX9_SORBI, C5YEK7_SORBI, C5YPE6_SORBI
Cytochrome b245, heavy chain, and Calcium-dependent protein kinase activity: A0A194YNE8, A0A1W0VXJ9, A0A1Z5S8L5, A0A1Z5SA56, C5WPJ2_SORBI, C5X4C2_SORBI, C5XJ45_SORBI, C5YDX9_SORBI
Small-subunit processome, and Regulation of transcription by RNA polymerase I: A0A1B6P9T2, A0A1B6PJ51, A0A1B6PMT2, A0A1B6QI85, A0A1W0VUX9, A0A1Z5RAN6, A0A1Z5REZ8, C5WR85_SORBI, C5WT96_SORBI, C5WXV5_SORBI, C5X0P5_SORBI, C5X358_SORBI, C5X762_SORBI, C5XFL2_SORBI, C5XI95_SORBI, C5XN38_SORBI, C5XZE4_SORBI, C5Y9M9_SORBI, C5YF13_SORBI, C5YRJ4_SORBI, C5Z1T0_SORBI, C5Z2J7_SORBI, C5Z379_SORBI, C5Z8T9_SORBI
Small-subunit processome: A0A1B6PJ51, A0A1B6PMT2, A0A1B6QI85, A0A1Z5RAN6, A0A1Z5REZ8, C5WR85_SORBI, C5WT96_SORBI, C5WXV5_SORBI, C5X0P5_SORBI, C5X762_SORBI, C5XFL2_SORBI, C5XI95_SORBI, C5XN38_SORBI, C5YF13_SORBI, C5YRJ4_SORBI, C5Z1T0_SORBI, C5Z2J7_SORBI, C5Z379_SORBI
Calcium-dependent protein kinase activity, and Salt stress response/antifungal: A0A1W0W7Y5, C5XG72_SORBI, C5YW43_SORBI, C5YWY8_SORBI, C5Z090_SORBI
Regulation of transcription by RNA polymerase I, and Pwp2p-containing subcomplex of 90S preribosome: A0A1B6QI85, A0A1Z5RAN6, C5WXV5_SORBI, C5X762_SORBI, C5YF13_SORBI, C5YRJ4_SORBI
Calcineurin B-like, and NAF/FISL domain: A0A194YMQ2, A0A1B6P951, A0A1B6P9N9, A0A1B6Q433, A0A1W0W220, A0A1Z5R7N2, CIPK14, CIPK17, CIPK21, CIPK22, CIPK24, CBL01, CBL07, CBL04, CBL06, CBL05, CBL02, CBL03, C5X947_SORBI, C5XL57_SORBI, C5XSY9_SORBI
Calcineurin B-like, and NAF/FISL domain: A0A194YMQ2, A0A1B6Q433, A0A1W0W220, A0A1Z5R7N2, CIPK14, CIPK17, CIPK21, CIPK22, CIPK24, CBL01, CBL07, CBL04, CBL06, CBL05, CBL02, CBL03
Calcineurin B-like, and Sodium ion import across plasma membrane: A0A1B6Q433, A0A1Z5R7N2, CIPK24, CBL04, CBL06, CBL05
Mixed, incl. Calcineurin B-like, and Elongation factor 4: A0A194YMQ2, CIPK14, CIPK17, CIPK22, CBL02, CBL03
Ethylene-responsive protein kinase Le-CTR1, and Primary meristem tissue development: A0A194YI63, A0A194YSY1, A0A1B6PLY6, A0A1B6Q7R4, A0A1Z5RI68, A0A1Z5RLP0, C5WRU5_SORBI, C5XG37_SORBI, C5XYV4_SORBI, C5XYZ6_SORBI
Ethylene-responsive protein kinase Le-CTR1, and Domain present in phytochromes and cGMP-specific phosphodiesterases.: A0A1B6Q7R4, A0A1Z5RI68, A0A1Z5RLP0, C5XG37_SORBI, C5XYZ6_SORBI
Mixed, incl. Auxin response factor, and Calcium-dependent protein kinase activity: A0A1B6QE14, C5WW36_SORBI, SR45, C5YRW0_SORBI, C5Z2K0_SORBI
Mixed, incl. ApaG domain, and Calcium-dependent protein kinase activity: C5X6B1_SORBI, C5XC69_SORBI, C5Y205_SORBI, C5Y3M3_SORBI, C5Z2X8_SORBI
Mixed, incl. Lysin motif, and Legume lectin, beta chain, Mn/Ca-binding site: A0A194YT47, A0A1W0VTM8, A0A1Z5R8L3, C5XNJ5_SORBI, C5YIN6_SORBI
Mixed, incl. Calcium-binding EGF-like domain, and DNA methylase, C-5 cytosine-specific, active site: A0A194YQQ6, A0A194YSV1, A0A1B6PEP0, A0A1B6PHR2, A0A1B6PND6, A0A1B6PND9, A0A1B6PU39, A0A1Z5R1I9, A0A1Z5R9P6, A0A1Z5RAX6, A0A1Z5RB39, A0A1Z5RF54, A0A1Z5RFD0, A0A1Z5RH29, C5WX58_SORBI, NAC25, C5XDX5_SORBI, C5XQB8_SORBI, C5YG04_SORBI, C5YGM0_SORBI, C5YGM2_SORBI, C5YJ58_SORBI, C5YQY1_SORBI, C5Z5X2_SORBI, PER1_SORBI
DNA methylase, C-5 cytosine-specific, active site, and EGF-like calcium-binding domain: A0A194YQQ6, A0A194YSV1, A0A1B6PEP0, A0A1B6PU39, A0A1Z5R1I9, A0A1Z5RAX6, A0A1Z5RFD0, A0A1Z5RH29, C5WX58_SORBI, NAC25, C5XQB8_SORBI, C5YG04_SORBI
DNA methylase, C-5 cytosine-specific, active site, and EGF-type aspartate/asparagine hydroxylation site: A0A194YQQ6, A0A194YSV1, A0A1B6PU39, NAC25, C5XQB8_SORBI
Anthocyanin biosynthesis, and NmrA-like family: A0A1B6PND9, A0A1Z5RF54, C5XDX5_SORBI, C5YGM0_SORBI, C5Z5X2_SORBI
Mixed, incl. Sas10/Utp3/C1D family, and NUC153 domain: A0A1B6PJ51, C5WT96_SORBI, C5X0P5_SORBI, C5XFL2_SORBI, C5XI95_SORBI, C5XN38_SORBI, C5Z379_SORBI
Mixed, incl. Recognition of pollen, and MKRN-like: A0A194YIW9, A0A1B6P5Y4, A0A1B6P674, A0A1B6P7F5, A0A1B6P9J8, A0A1B6PGL2, A0A1B6Q480, A0A1B6Q7G8, A0A1B6QJ70, A0A1B6QP87, A0A1W0VTK0, A0A1Z5R8K9, A0A1Z5RBR9, A0A1Z5RCU0, A0A1Z5RKG6, A0A1Z5RP22, C5WMQ5_SORBI, C5X6Z5_SORBI, C5XKC4_SORBI, C5XN23_SORBI, C5YI80_SORBI, C5YTR3_SORBI, C5YZG6_SORBI, C5Z094_SORBI, C5Z4I0_SORBI, C5Z879_SORBI
Recognition of pollen, and MKRN-like: A0A194YIW9, A0A1B6P5Y4, A0A1B6P7F5, A0A1B6P9J8, A0A1B6QJ70, A0A1B6QP87, A0A1Z5R8K9, A0A1Z5RKG6, A0A1Z5RP22, C5WMQ5_SORBI, C5XKC4_SORBI, C5XN23_SORBI, C5YTR3_SORBI, C5Z094_SORBI, C5Z4I0_SORBI, C5Z879_SORBI
Mixed, incl. Divergent subfamily of APPLE domains, and Quinoprotein alcohol dehydrogenase-like superfamily: A0A1B6P5Y4, A0A1B6P9J8, A0A1B6QJ70, A0A1B6QP87, A0A1Z5RKG6, C5XN23_SORBI, C5Z4I0_SORBI
MKRN-like, and E3 ubiquitin-protein ligase RFWD3: A0A194YIW9, A0A1B6P7F5, A0A1Z5RP22, C5WMQ5_SORBI, C5XKC4_SORBI
Mixed, incl. Tyrosine kinase, catalytic domain, and Receptor-like cytosolic serine/threonine-protein kinase RBK1/2/STUNTED: A0A1B6P674, A0A1B6PGL2, A0A1W0VTK0, A0A1Z5RBR9, C5X6Z5_SORBI, C5YI80_SORBI, C5YZG6_SORBI
Mixed, incl. MAP kinase activity, and Tyrosine-specific protein phosphatases domain: A0A194YMZ4, A0A194YRF8, A0A194YSG9, A0A1B6P6E2, A0A1B6P6M9, A0A1B6PHN8, A0A1B6PRI8, A0A1B6Q3A2, A0A1B6Q556, A0A1B6QGM1, A0A1B6QLR8, A0A1W0VYM5, A0A1Z5R1E8, A0A1Z5R626, A0A1Z5R9L6, A0A1Z5RHV4, A0A1Z5RIR3, A0A1Z5RNT0, C5X3Z4_SORBI, C5X4U1_SORBI, C5X4U2_SORBI, C5X4U4_SORBI, C5X4U5_SORBI, C5X4Y7_SORBI, C5XHX7_SORBI, C5XIK5_SORBI, C5XJK4_SORBI, C5XL40_SORBI, C5XZU5_SORBI, C5Y043_SORBI, C5Y430_SORBI, C5Y9F6_SORBI, C5Y9F7_SORBI, C5YDW3_SORBI, C5YFR3_SORBI, C5YH06_SORBI, C5YHK9_SORBI, C5YRE4_SORBI, C5YSR9_SORBI, C5YVW2_SORBI, C5YW36_SORBI, C5YWG6_SORBI, C5YXU6_SORBI, C5Z4E6_SORBI, C5Z7B6_SORBI, C5Z9B7_SORBI
Mixed, incl. MAP kinase activity, and MAP kinase phosphatase activity: A0A194YMZ4, A0A194YRF8, A0A194YSG9, A0A1B6Q3A2, A0A1B6QGM1, A0A1Z5R1E8, A0A1Z5R626, A0A1Z5RHV4, A0A1Z5RIR3, A0A1Z5RNT0, C5X3Z4_SORBI, C5XIK5_SORBI, C5XZU5_SORBI, C5Y043_SORBI, C5YH06_SORBI, C5YRE4_SORBI, C5YSR9_SORBI, C5YVW2_SORBI, C5YW36_SORBI, C5YWG6_SORBI, C5YXU6_SORBI, C5Z7B6_SORBI, C5Z9B7_SORBI
Mixed, incl. Tyrosine-specific protein phosphatase, PTPase domain, and MAP kinase activity: A0A194YRF8, A0A1B6Q3A2, A0A1B6QGM1, A0A1Z5R1E8, A0A1Z5R626, A0A1Z5RHV4, A0A1Z5RIR3, C5XIK5_SORBI, C5Y043_SORBI, C5YH06_SORBI, C5YSR9_SORBI, C5YVW2_SORBI, C5Z9B7_SORBI
